A KEGG organism pathway
Organism: Equus asinus (ass) (Eukaryotes > Animals > Mammals > Perissodactyla)
Projected from a reference pathway through KEGG orthologs, so not all of it need apply to this organism.

Interactions and regulation (reference wiring, genes placed by orthology):
  KL inhibits INSR and IRS1 group (IRS1, IRS2, IRS4, 106839324 [IRS3]).
  INSR activates IRS1 group.
  IRS1 group activates PIK3CA group (PIK3CA, PIK3CD, PIK3CB, PIK3R3, PIK3R2, PIK3R1).
  PIK3CA group activates Phosphatidylinositol-3,4,5-trisphosphate.
  Phosphatidylinositol-3,4,5-trisphosphate activates AKT3/AKT1/AKT2.
  AKT3/AKT1/AKT2 activates ADCY1 group (ADCY1, ADCY2, ADCY3, ADCY4, ADCY5, ADCY6, ADCY7, ADCY8, ADCY9).
  AKT3/AKT1/AKT2 activates MTOR/RPTOR/AKT1S1 by phosphorylation.
  AKT3/AKT1/AKT2 inhibits the complex of TSC2 + TSC1.
  AKT3/AKT1/AKT2 inhibits FOXO1/FOXO3 by phosphorylation.
  ADCY1 group activates 3',5'-Cyclic AMP.
  3',5'-Cyclic AMP activates PRKACB/PRKACA.
  PRKACB/PRKACA inhibits FOXO1/FOXO3 by phosphorylation.
  PRKACB/PRKACA induces expression of EHMT2/EHMT1.
  FOXO1/FOXO3 induces expression of SOD2/106838743 [SOD2], CAT and ATG5.
  The complex of TSC2 + TSC1 inhibits RHEB.
  RHEB activates MTOR/RPTOR/AKT1S1.
  MTOR/RPTOR/AKT1S1 activates RPS6KB2/RPS6KB1 by phosphorylation.
  MTOR/RPTOR/AKT1S1 inhibits the complex of ULK1 + RB1CC1 + ATG13 + ATG101 and EIF4EBP1 by phosphorylation.
  EIF4EBP1 inhibits EIF4E1B/EIF4E2/EIF4E.
  INS activates INSR.
  IGF1 activates IGF1R.
  IGF1R activates HRAS group (HRAS, KRAS, NRAS, 106829397 [KRAS]).
  HRAS group activates PIK3CA group.
  KL inhibits IGF1R.
  Sirolimus activates MTOR/RPTOR/AKT1S1.
  ADIPOQ activates ADIPOR2/ADIPOR1.
  ADIPOR2/ADIPOR1 activates APPL1.
  APPL1 activates Calcium cation.
  Calcium cation activates CAMKK2.
  CAMKK2 activates PRKAA1 group (PRKAA1, PRKAA2, PRKAB1, PRKAB2, PRKAG2, PRKAG1, PRKAG3, 123280843 [PRKAB]) and CAMK4 by phosphorylation.
  PRKAA1 group activates the complex of TSC2 + TSC1 by phosphorylation.
  PRKAA1 group activates NAD+.
  PRKAA1 group inhibits MTOR/RPTOR/AKT1S1.
  PRKAA1 group activates FOXO1/FOXO3.
  NAD+ activates SIRT1.
  SIRT1 activates PPARGC1A and FOXO1/FOXO3.
  SIRT1 inhibits BAX, TP53, NFKB1/RELA and PPARG.
  CAMK4 indirectly induces expression of PPARGC1A.
  Metformin indirectly activates PRKAA1 group.
  Metformin indirectly inhibits MTOR/RPTOR/AKT1S1.
  AMP indirectly activates STK11.
  STK11 activates PRKAA1 group by phosphorylation.
  TP53 induces expression of SESN3/SESN1/SESN2.
  SESN3/SESN1/SESN2 activates PRKAA1 group.
  Resveratrol indirectly activates SIRT1.

Genes:
  PIK3CA (106829313): phosphatidylinositol 4,5-bisphosphate 3-kinase catalytic subunit alpha isoform isoform X1 [K00922; EC 2.7.1.153]
  PIK3CD (106836695): phosphatidylinositol 4,5-bisphosphate 3-kinase catalytic subunit delta isoform isoform X1 [K00922; EC 2.7.1.153]
  PIK3CB (106838100): phosphatidylinositol 4,5-bisphosphate 3-kinase catalytic subunit beta isoform [K00922; EC 2.7.1.153]
  BAX (106838268): apoptosis regulator BAX isoform X1 [K02159]
  NFKB1 (106825951): nuclear factor NF-kappa-B p105 subunit isoform X1 [K02580]
  PIK3R3 (106822593): phosphoinositide-3-kinase regulatory subunit alpha/beta/delta [K02649]
  PIK3R2 (106824993): LOW QUALITY PROTEIN: phosphatidylinositol 3-kinase regulatory subunit beta [K02649]
  PIK3R1 (106840141): phosphatidylinositol 3-kinase regulatory subunit alpha isoform X2 [K02649]
  HRAS (106824973): GTPase HRas isoform X1 [K02833]
  EIF4E1B (106821933): eukaryotic translation initiation factor 4E type 1B isoform X2 [K03259]
  EIF4E2 (106844842): eukaryotic translation initiation factor 4E type 2 isoform X1 [K03259]
  EIF4E (106846353): eukaryotic translation initiation factor 4E isoform X1 [K03259]
  CAT (106837498): catalase isoform X1 [K03781; EC 1.11.1.6]
  PRKACB (106824036): cAMP-dependent protein kinase catalytic subunit beta isoform X1 [K04345; EC 2.7.11.11]
  PRKACA (106844316): cAMP-dependent protein kinase catalytic subunit alpha isoform X1 [K04345; EC 2.7.11.11]
  ATF4 (106842437): cyclic AMP-dependent transcription factor ATF-4 [K04374]
  ATF2 (106837905): cyclic AMP-dependent transcription factor ATF-2 isoform X2 [K04450]
  TP53 (106844218): cellular tumor antigen p53 [K04451]
  AKT3 (106835457): RAC-gamma serine/threonine-protein kinase isoform X1 [K04456; EC 2.7.11.1]
  AKT1 (106839597): RAC-alpha serine/threonine-protein kinase [K04456; EC 2.7.11.1]
  AKT2 (106843289): RAC-beta serine/threonine-protein kinase [K04456; EC 2.7.11.1]
  INS (139039679): insulin [K04526]
  INSR (106844524): insulin receptor isoform X2 [K04527; EC 2.7.10.1]
  106838743: superoxide dismutase [Mn], mitochondrial-like [K04564; EC 1.15.1.1]
  SOD2 (106842035): superoxide dismutase [Mn], mitochondrial [K04564; EC 1.15.1.1]
  RPS6KB2 (106833496): ribosomal protein S6 kinase beta-2 [K04688; EC 2.7.11.1]
  RPS6KB1 (106841135): ribosomal protein S6 kinase beta-1 isoform X1 [K04688; EC 2.7.11.1]
  RELA (106833569): transcription factor p65 isoform X1 [K04735]
  IGF1R (106836604): insulin-like growth factor 1 receptor [K05087; EC 2.7.10.1]
  IGF1 (106827264): insulin-like growth factor I isoform X1 [K05459]
  CAMK4 (106832342): calcium/calmodulin-dependent protein kinase type IV isoform X1 [K05869; EC 2.7.11.17]
  CREB1 (106828159): cyclic AMP-responsive element-binding protein 1 isoform X1 [K05870]
  IRS2 (106838201): insulin receptor substrate 2 [K07187]
  PRKAA1 (106824750): LOW QUALITY PROTEIN: 5'-AMP-activated protein kinase catalytic subunit alpha-1 [K07198; EC 2.7.11.31]
  PRKAA2 (106833475): 5'-AMP-activated protein kinase catalytic subunit alpha-2 isoform X1 [K07198; EC 2.7.11.31]
  PRKAB1 (106844778): 5'-AMP-activated protein kinase subunit beta-1 [K07199]
  PRKAB2 (106847656): 5'-AMP-activated protein kinase, regulatory beta subunit [K07199]
  123280843: 5'-AMP-activated protein kinase, regulatory beta subunit [K07199]
  PRKAG2 (106823337): 5'-AMP-activated protein kinase subunit gamma-2 isoform X1 [K07200]
  PRKAG1 (106836814): 5'-AMP-activated protein kinase subunit gamma-1 isoform X2 [K07200]
  PRKAG3 (106838460): LOW QUALITY PROTEIN: 5'-AMP-activated protein kinase subunit gamma-3 [K07200]
  FOXO1 (106848479): forkhead box protein O1 [K07201]
  PPARGC1A (106829954): peroxisome proliferator-activated receptor gamma coactivator 1-alpha isoform X3 [K07202]
  MTOR (106836676): serine/threonine-protein kinase mTOR isoform X3 [K07203; EC 2.7.11.1]
  RPTOR (106845645): regulatory-associated protein of mTOR isoform X1 [K07204]
  EIF4EBP1 (106837686): eukaryotic translation initiation factor 4E-binding protein 1 [K07205]
  TSC1 (106845368): hamartin isoform X1 [K07206]
  TSC2 (106836234): tuberin [K07207]
  RHEB (106823355): GTP-binding protein Rheb isoform X1 [K07208]
  ADIPOQ (106832542): adiponectin [K07296]
  ADIPOR2 (106839429): adiponectin receptor protein 2 isoform X1 [K07297]
  ADIPOR1 (106840175): adiponectin receptor protein 1 [K07297]
  STK11 (106834191): serine/threonine-protein kinase STK11 isoform X2 [K07298; EC 2.7.11.1]
  CAMKK2 (106842289): calcium/calmodulin-dependent protein kinase kinase 2 [K07359; EC 2.7.11.17]
  KRAS (106825548): GTPase KRas isoform X2 [K07827]
  106829397: GTPase KRas [K07827]
  NRAS (106835678): GTPase NRas [K07828]
  ADCY1 (106822932): adenylate cyclase type 1 isoform X1 [K08041; EC 4.6.1.1]
  ADCY2 (106823001): adenylate cyclase type 2 isoform X1 [K08042; EC 4.6.1.1]
  ADCY3 (106841140): adenylate cyclase type 3 isoform X1 [K08043; EC 4.6.1.1]
  ADCY4 (106848607): adenylate cyclase type 4 isoform X1 [K08044; EC 4.6.1.1]
  ADCY5 (106823728): LOW QUALITY PROTEIN: adenylate cyclase type 5 [K08045; EC 4.6.1.1]
  ADCY6 (106836825): adenylate cyclase type 6 isoform X1 [K08046; EC 4.6.1.1]
  ADCY7 (106824126): adenylate cyclase type 7 isoform X1 [K08047; EC 4.6.1.1]
  ADCY8 (106824833): adenylate cyclase type 8 isoform X1 [K08048; EC 4.6.1.1]
  ADCY9 (106826021): adenylate cyclase type 9 [K08049; EC 4.6.1.1]
  ATG13 (106843996): autophagy-related protein 13 isoform X1 [K08331]
  ATG5 (106843682): autophagy protein 5 isoform X1 [K08339]
  PPARG (106829341): peroxisome proliferator-activated receptor gamma isoform X1 [K08530]
  APPL1 (106848655): DCC-interacting protein 13 alpha [K08733]
  CREB5 (106831046): cyclic AMP-responsive element-binding protein 5 isoform X1 [K09047]
  CREB3L2 (106829982): cyclic AMP-responsive element-binding protein 3-like protein 2 isoform X1 [K09048]
  CREB3L3 (106832323): LOW QUALITY PROTEIN: cyclic AMP-responsive element-binding protein 3-like protein 3 [K09048]
  CREB3L1 (106843990): cyclic AMP-responsive element-binding protein 3-like protein 1 [K09048]
  CREB3L4 (106846249): cyclic AMP-responsive element-binding protein 3-like protein 4 isoform X2 [K09048]
  CREB3 (106846981): LOW QUALITY PROTEIN: cyclic AMP-responsive element-binding protein 3 [K09048]
  ATF6B (106831009): cyclic AMP-dependent transcription factor ATF-6 beta isoform X1 [K09049]
  FOXO3 (106829766): forkhead box protein O3 [K09408]
  SESN3 (106827496): sestrin 1/3 [K10141]
  SESN1 (106829761): sestrin 1/3 [K10141]
  SIRT1 (106844414): NAD-dependent protein deacetylase sirtuin-1 isoform X2 [K11411; EC 2.3.1.286]
  EHMT2 (106822324): histone-lysine N-methyltransferase EHMT2 isoform X1 [K11420; EC 2.1.1.355]
  EHMT1 (106822761): histone-lysine N-methyltransferase EHMT1 isoform X1 [K11420; EC 2.1.1.355]
  KL (106835462): LOW QUALITY PROTEIN: klotho [K14756; EC 3.2.1.31]
  IRS1 (106827854): insulin receptor substrate 1 [K16172]
  AKT1S1 (106824154): proline-rich AKT1 substrate 1 isoform X1 [K16184]
  106839324: insulin receptor substrate 3 [K17445]
  IRS4 (106839711): insulin receptor substrate 4 [K17446]
  RB1CC1 (106832810): RB1-inducible coiled-coil protein 1 isoform X1 [K17589]
  ATG101 (106835240): autophagy-related protein 101 isoform X1 [K19730]
  SESN2 (106839119): sestrin 2 [K20394]
  ULK1 (106843858): serine/threonine-protein kinase ULK1 isoform X1 [K21357; EC 2.7.11.1]

The pathway described above: Longevity regulating pathway - Equus asinus (ass)
KEGG pathway eai04211
Class: Organismal Systems > Aging

Regulation of longevity depends on genetic and environmental factors. Caloric restriction (CR), that is limiting food intake, is recognized in mammals as the best characterized and most reproducible strategy for extending lifespan. Four pathways have been implicated in mediating the CR effect. These are the insulin like growth factor (IGF-1)/insulin signaling pathway, the sirtuin pathway, the adenosine monophosphate (AMP) activated protein kinase (AMPK) pathway and the target of rapamycin (TOR) pathway. The collective response of these pathways to CR is believed to promote cellular fitness and ultimately longevity via activation of autophagy, stress defense mechanisms, and survival pathways while attenuating proinflammatory mediators and cellular growth. Furthermore, there is evidence supporting that life span extension can be achieved with pharmacologic agents that mimic the effects of caloric restriction, such as rapamycin, via mTOR signaling blockade, resveratrol, by activating SIRT1 activity, and metformin, which seems to be a robust stimulator of AMPK activity. As an aging suppressor, Klotho is an important molecule in aging processes and its overexpression results in longevity.
